Pathway: Basal transcription factors - Melitaea cinxia (Glanville fritillary)
KEGG pathway mcix03022
Organism: Melitaea cinxia (Glanville fritillary) (Eukaryotes > Animals > Insects > Lepidoptera)
The steps and any description are KEGG's general ones. This genome's genes are matched to them by orthology.
Class: Genetic Information Processing > Transcription

Genes:
- TfIIA-L (123659553): transcription initiation factor IIA subunit 1 [K03122]
- TfIIA-S (123662313): transcription initiation factor IIA subunit 2 [K03123]
- TfIIB (123669091): transcription initiation factor IIB [K03124]
- 123655523: TATA-box-binding protein-like [K03120]
- Tbp (123655675): TATA-box-binding protein [K03120]
- Trf2 (123669545): TATA box-binding protein-like 1 [K03120]
- Taf1 (123657236): transcription initiation factor TFIID subunit 1 [K03125; EC 2.3.1.48, 2.7.11.1]
- Taf2 (123653652): transcription initiation factor TFIID subunit 2 isoform X1 [K03128]
- 123655692: transcription initiation factor TFIID subunit 7-like [K03132]
- Taf7 (123669059): transcription initiation factor TFIID subunit 7 [K03132]
- Taf8 (123660773): transcription initiation factor TFIID subunit 8 [K14649]
- 123667061: transcription initiation factor TFIID subunit 10-like isoform X1 [K03134]
- wda (123657900): TAF5-like RNA polymerase II p300/CBP-associated factor-associated factor 65 kDa subunit 5L [K03130]
- Taf5 (123669441): transcription initiation factor TFIID subunit 5 [K03130]
- Taf4 (123668441): LOW QUALITY PROTEIN: transcription initiation factor TFIID subunit 4 [K03129]
- Taf12 (123664110): transcription initiation factor TFIID subunit 12 [K03126]
- Taf6 (123664160): LOW QUALITY PROTEIN: transcription initiation factor TFIID subunit 6 [K03131]
- Taf9 (123660297): transcription initiation factor TFIID subunit 9 [K03133]
- Taf11 (123660315): transcription initiation factor TFIID subunit 11 isoform X1 [K03135]
- Taf13 (123655367): transcription initiation factor TFIID subunit 13 [K03127]
- TfIIEalpha (123654343): general transcription factor IIE subunit 1 [K03136]
- TfIIEbeta (123655910): transcription initiation factor IIE subunit beta [K03137]
- TfIIFalpha (123663027): general transcription factor IIF subunit 1 [K03138]
- TfIIFbeta (123669201): general transcription factor IIF subunit 2 [K03139; EC 5.6.2.-]
- Tfb1 (123664149): general transcription factor IIH subunit 1 [K03141]
- Ssl1 (123656239): general transcription factor IIH subunit 2 [K03142]
- Tfb4 (123664971): general transcription factor IIH subunit 3 [K03143]
- mrn (123661330): general transcription factor IIH subunit 4 [K03144]
- hay (123659728): general transcription and DNA repair factor IIH helicase subunit XPB [K10843; EC 5.6.2.4]
- Xpd (123659010): general transcription and DNA repair factor IIH helicase subunit XPD [K10844; EC 5.6.2.3]
- Tfb5 (123660306): general transcription factor IIH subunit 5 [K10845]
- Cdk7 (123658902): cyclin-dependent kinase 7 [K02202; EC 2.7.11.22, 2.7.11.23]
- Mat1 (123664464): CDK-activating kinase assembly factor MAT1 [K10842]
- CycH (123663891): cyclin-H [K06634]
